L-arginine degradation VI (arginase 2 pathway)

Organism: Phaseolus vulgaris
Source: CommonbeanCyc enzyme list, placed on PMN pathways by enzyme name (computationally predicted pathway/genome database)

Identifier: ARG-PRO-PWY
Pathway class: L-arginine Degradation
Linked pathways: L-proline -> L-proline degradation
Evidence in the reference record: computational

Summary (from the reference record of this pathway):
In AraCyc: The existence of this pathway in Arabidopsis is supported by literature evidence. Arabidopsis enzymes were found for each step of this pathway, suggesting its existence in this organism. However the pathway as it is presented remains to be confirmed. The computational assignment of enzymes and genes to the pathway remains to be validated. In the meantime, more information on curated enzymes from other species can be obtained by clicking on the pathway unification link to MetaCyc (see below).

Reactions in order:
1. H2O + L-arginine => urea + L-ornithine (EC 3.5.3.1; ARGINASE-RXN)
   enzyme: arginase, encoded by Phvul.010G081600
2. L-ornithine + 2-oxoglutarate => L-glutamate + L-glutamate 5-semialdehyde (EC 2.6.1.13; ORNITHINE-GLU-AMINOTRANSFERASE-RXN)
   enzyme: ornithine aminotransferase, encoded by Phvul.002G180400
3. L-glutamate 5-semialdehyde <=> H+ + H2O + (S)-1-pyrroline-5-carboxylate (SPONTPRO-RXN; spontaneous)
4. (S)-1-pyrroline-5-carboxylate + NAD(P)H + 2 H+ => L-proline + NAD(P)+ (EC 1.5.1.2; PYRROLINECARBREDUCT-RXN)
   enzyme: pyrroline-5-carboxylate reductase, encoded by Phvul.001G124300

Genes (3): Phvul.010G081600, Phvul.002G180400, Phvul.001G124300
